Organism: Halobacteriovorax marinus SJ. Proteins placed by automatic annotation (unreviewed entries).

Sub-pathway: L-lysine from L-alpha-aminoadipate (fungal route)
Step 3 of 3: saccharopine dehydrogenase (NAD(+), L-lysine-forming) (EC 1.5.1.7). Genes: BMS_1042 (E1WXW9), BMS_3023 (E1WZ97)
  L-saccharopine + NAD(+) + H2O = L-lysine + 2-oxoglutarate + NADH + H(+) [RHEA:12440]

Pathway: L-lysine biosynthesis via AAA pathway (amino-acid biosynthesis) in Halobacteriovorax marinus SJ.
